Organism: Vibrio agarilyticus. Proteins placed by automatic annotation (unreviewed entries).

Member: UDP-N-acetylglucosamine diphosphorylase (EC 2.7.7.23); glucosamine-1-phosphate N-acetyltransferase (EC 2.3.1.157). Genes: glmU (HGP28_15780, A0A7X8TT59)
  N-acetyl-alpha-D-glucosamine 1-phosphate + UTP + H(+) = UDP-N-acetyl-alpha-D-glucosamine + diphosphate [RHEA:13509]
  alpha-D-glucosamine 1-phosphate + acetyl-CoA = N-acetyl-alpha-D-glucosamine 1-phosphate + CoA + H(+) [RHEA:13725]
Member: UDP-3-O-(3-hydroxymyristoyl)glucosamine N-acyltransferase (EC 2.3.1.191). Genes: lpxD (HGP28_09700, A0A7X8YGM8)
  a UDP-3-O-[(3R)-3-hydroxyacyl]-alpha-D-glucosamine + a (3R)-hydroxyacyl-[ACP] = a UDP-2-N,3-O-bis[(3R)-3-hydroxyacyl]-alpha-D-glucosamine + holo-[ACP] + H(+) [RHEA:53836]
Member: lipid-A-disaccharide synthase (EC 2.4.1.182). Genes: lpxB (HGP28_09715, A0A7X8YH76)
  a lipid X + a UDP-2-N,3-O-bis[(3R)-3-hydroxyacyl]-alpha-D-glucosamine = a lipid A disaccharide + UDP + H(+) [RHEA:67828]

Pathway: LPS lipid A biosynthesis (bacterial outer membrane biogenesis) in Vibrio agarilyticus.
